Ribosome 50S subunit in Neorhizobium galegae bv. orientalis HAMBI 540

Genome GCF_000731315.1 (Alphaproteobacteria); 33 of 33 orthologous groups present.

- RplA, Ribosomal protein L1 (COG0081): RG540_RS06385 (WP_038542117.1, 231 aa)
- RplB, Ribosomal protein L2 (COG0090): RG540_RS06455 (WP_037084730.1, 278 aa)
- RplC, Ribosomal protein L3 (COG0087): RG540_RS06440 (WP_037084734.1, 213 aa)
- RplD, Ribosomal protein L4 (COG0088): RG540_RS06445 (WP_037084733.1, 206 aa)
- RplE, Ribosomal protein L5 (COG0094): RG540_RS06500 (WP_038585847.1, 185 aa)
- RplF, Ribosomal protein L6P/L9E (COG0097): RG540_RS06515 (WP_038585850.1, 177 aa)
- RplI, Ribosomal protein L9 (COG0359): RG540_RS05115 (WP_038585337.1, 191 aa)
- RplJ, Ribosomal protein L10 (COG0244): RG540_RS06390 (WP_038542119.1, 173 aa)
- RplK, Ribosomal protein L11 (COG0080): RG540_RS06380 (WP_037088457.1, 143 aa)
- RplL, Ribosomal protein L7/L12 (COG0222): RG540_RS06395 (WP_038585827.1, 125 aa)
- RplM, Ribosomal protein L13 (COG0102): RG540_RS05735 (WP_037080613.1, 154 aa)
- RplN, Ribosomal protein L14 (COG0093): RG540_RS06490 (WP_007770138.1, 122 aa)
- RplO, Ribosomal protein L15 (COG0200): RG540_RS06535 (WP_038542167.1, 159 aa)
- RplP, Ribosomal protein L16/L10AE (COG0197): RG540_RS06475 (WP_007770145.1, 137 aa)
- RplQ, Ribosomal protein L17 (COG0203): RG540_RS06565 (WP_038585860.1, 141 aa)
- RplR, Ribosomal protein L18 (COG0256): RG540_RS06520 (WP_024164298.1, 120 aa)
- RplS, Ribosomal protein L19 (COG0335): RG540_RS18550 (WP_038594211.1, 184 aa)
- RplT, Ribosomal protein L20 (COG0292): RG540_RS21940 (WP_037079680.1, 134 aa)
- RplU, Ribosomal protein L21 (COG0261): RG540_RS19730 (WP_007757413.1, 103 aa)
- RplV, Ribosomal protein L22 (COG0091): RG540_RS06465 (WP_007770149.1, 129 aa)
- RplW, Ribosomal protein L23 (COG0089): RG540_RS06450 (WP_007761057.1, 97 aa)
- RplX, Ribosomal protein L24 (COG0198): RG540_RS06495 (WP_038585844.1, 102 aa)
- RplY, Ribosomal protein L25 (general stress protein Ctc) (COG1825): RG540_RS12425 (WP_038588314.1, 201 aa)
- RpmA, Ribosomal protein L27 (COG0211): RG540_RS19735 (WP_007757411.1, 89 aa)
- RpmB, Ribosomal protein L28 (COG0227): RG540_RS17860 (WP_037081685.1, 99 aa)
- RpmC, Ribosomal protein L29 (COG0255): RG540_RS06480 (WP_007770142.1, 66 aa)
- RpmD, Ribosomal protein L30/L7E (COG1841): RG540_RS06530 (WP_038585854.1, 70 aa)
- RpmE, Ribosomal protein L31 (COG0254): RG540_RS14980 (WP_038589408.1, 73 aa)
- RpmF, Ribosomal protein L32 (COG0333): RG540_RS18815 (WP_038546808.1, 61 aa)
- RpmG, Ribosomal protein L33 (COG0267): RG540_RS06095 (WP_003547442.1, 55 aa)
- RpmH, Ribosomal protein L34 (COG0230): RG540_RS31470 (WP_080719113.1, 44 aa)
- RpmI, Ribosomal protein L35 (COG0291): RG540_RS21935 (WP_007751830.1, 67 aa)
- RpmJ, Ribosomal protein L36 (COG0257): RG540_RS15065 (WP_007607121.1, 41 aa)
